UDP-N-acetyl-D-glucosamine biosynthesis II in Chlorella ohadii
Subsystem of Chlorella Ohadii GEM (fayazsoleymani/c_ohadii_GEM), a genome-scale metabolic model of Chlorella ohadii. It holds 3 reactions and 4 genes.

1. glucosamine-6-phosphate acetyltransferase;glucosamine 6-phosphate N-acetylase;glucosamine-6-phosphate N-acetyltransferase, EC 2.3.1.4
   acetyl-CoA + D-GLUCOSAMINE-6-P → coenzyme A + N-ACETYL-D-GLUCOSAMINE-6-P + H+  (cytoplasm)
   Genes: KAI7845197.1

2. UDP-N-acetylglucosamine pyrophosphorylase;UDP-N-acetylglucosamine diphosphorylase;N-acetylglucosamine-1-phosphate uridyltransferase;N-acetylglucosamine-1-phosphate uridylyltransferase, EC 2.7.7.23
   UTP + H+ + N-acetyl-alpha-D-glucosamine 1-phosphate → diphosphate + UDP-N-acetyl-alpha-D-glucosamine  (cytoplasm)
   Genes: KAI7840151.1

3. glucose-6-phosphate isomerase;phosphoglucose isomerase;phosphohexose isomerase;glucose 6-phosphate isomerase;Glucose-6-phosphate isomerase, EC 5.3.1.9
   D-glucopyranose-6-phosphate → 6-O-phosphonato-beta-D-fructofuranose  (cytoplasm)
   Genes: KAI7835527.1 and KAI7837397.1 Closed in the default model.

Genes: KAI7845197.1, KAI7840151.1, KAI7835527.1, KAI7837397.1